One subsystem of EMBL GEMs Albimonas donghaensis DSM 17890, a genome-scale metabolic model of Albimonas donghaensis DSM 17890: 133 reactions and 102 genes.
The model file names no subsystems; reactions are grouped by the subsystem or pathway that their identifiers have in BiGG, VMH, KEGG or MetaCyc, so a group may be only a fragment of its pathway.

1. 2-Acyl-sn-glycero-3-phosphoethanolamine (n-C12:0) transporter via facilitated diffusion (periplasm)
   2-Acyl-sn-glycero-3-phosphoethanolamine (n-C12:0) [periplasm] -> 2-Acyl-sn-glycero-3-phosphoethanolamine (n-C12:0) [cytosol]

2. 2-Acyl-sn-glycero-3-phosphoethanolamine (n-C14:0) transporter via facilitated diffusion (periplasm)
   2-Acyl-sn-glycero-3-phosphoethanolamine (n-C14:0) [periplasm] -> 2-Acyl-sn-glycero-3-phosphoethanolamine (n-C14:0) [cytosol]

3. 2-Acyl-sn-glycero-3-phosphoethanolamine (n-C14:1) transporter via facilitated diffusion (periplasm)
   2-Acyl-sn-glycero-3-phosphoethanolamine (n-C14:1) [periplasm] -> 2-Acyl-sn-glycero-3-phosphoethanolamine (n-C14:1) [cytosol]

4. 2-Acyl-sn-glycero-3-phosphoethanolamine (n-C16:0) transporter via facilitated diffusion (periplasm)
   2-Acyl-sn-glycero-3-phosphoethanolamine (n-C16:0) [periplasm] -> 2-Acyl-sn-glycero-3-phosphoethanolamine (n-C16:0) [cytosol]

5. 2-Acyl-sn-glycero-3-phosphoethanolamine (n-C16:1) transporter via facilitated diffusion (periplasm)
   2-Acyl-sn-glycero-3-phosphoethanolamine (n-C16:1) [periplasm] -> 2-Acyl-sn-glycero-3-phosphoethanolamine (n-C16:1) [cytosol]

6. 2-Acyl-sn-glycero-3-phosphoethanolamine (n-C18:0) transporter via facilitated diffusion (periplasm)
   2-Acyl-sn-glycero-3-phosphoethanolamine (n-C18:0) [periplasm] -> 2-Acyl-sn-glycero-3-phosphoethanolamine (n-C18:0) [cytosol]

7. 2-Acyl-sn-glycero-3-phosphoethanolamine (n-C18:1) transporter via facilitated diffusion (periplasm)
   2-Acyl-sn-glycero-3-phosphoethanolamine (n-C18:1) [periplasm] -> 2-Acyl-sn-glycero-3-phosphoethanolamine (n-C18:1) [cytosol]

8. 2DHGLCNkt tpp
   H+ [periplasm] + 2-Dehydro-D-gluconate [periplasm] -> H+ [cytosol] + 2-Dehydro-D-gluconate [cytosol]

9. D Glycerate 2 phosphate phosphate antiporter periplasm
   Phosphate [cytosol] + D-Glycerate 2-phosphate [periplasm] -> D-Glycerate 2-phosphate [cytosol] + Phosphate [periplasm]

10. H+/Isovalerate symport (periplasm)
   H+ [periplasm] + 3-Methylbutanoic acid [periplasm] -> H+ [cytosol] + 3-Methylbutanoic acid [cytosol]

11. 3 Phospho D glycerate phosphate antiporter periplasm
   Phosphate [cytosol] + 3-Phospho-D-glycerate [periplasm] -> 3-Phospho-D-glycerate [cytosol] + Phosphate [periplasm]

12. 4-hydroxybenzoaldehyde transport in via proton symport  (periplasm)
   H+ [periplasm] + 4-Hydroxybenzaldehyde [periplasm] -> H+ [cytosol] + 4-Hydroxybenzaldehyde [cytosol]

13. 4 hydroxyphenylacetate transport in via proton symport periplasm
   H+ [periplasm] + 4-Hydroxyphenylacetate [periplasm] -> H+ [cytosol] + 4-Hydroxyphenylacetate [cytosol]
   Genes: WP_092684218.1

14. 4-hydroxy-L-threonine transport
   H+ [periplasm] + 4-Hydroxy-L-threonine [periplasm] <-> 4-Hydroxy-L-threonine [cytosol] + H+ [cytosol]

15. Cisaconitate transport periplasm
   Cis-Aconitate [periplasm] -> Cis-Aconitate [cytosol]

16. Adenosine transport in via proton symport (periplasm)
   Adenosine [periplasm] + H+ [periplasm] <-> Adenosine [cytosol] + H+ [cytosol]

17. L-alanine transport via ABC system (periplasm)
   ATP [cytosol] + H2O [cytosol] + L-Alanine [periplasm] -> ADP [cytosol] + L-Alanine [cytosol] + H+ [cytosol] + Phosphate [cytosol]
   Genes: (BLV24_RS00535 and BLV24_RS08985 and BLV24_RS09000 and BLV24_RS17305 and BLV24_RS17310) or (BLV24_RS00535 and BLV24_RS08985 and BLV24_RS17305 and BLV24_RS17310 and BLV24_RS17315) or (BLV24_RS00535 and BLV24_RS08985 and BLV24_RS17305 and BLV24_RS17310 and WP_092684135.1) or (BLV24_RS03290 and BLV24_RS03295 and BLV24_RS03300 and BLV24_RS03305 and BLV24_RS03310)

18. D-alanyl-D-alanine (DalaDala) transport via ABC system (periplasm)
   ATP [cytosol] + H2O [cytosol] + D-Alanyl-D-alanine [periplasm] -> ADP [cytosol] + D-Alanyl-D-alanine [cytosol] + H+ [cytosol] + Phosphate [cytosol]
   Genes: (nikC and BLV24_RS02190 and BLV24_RS05850 and WP_092680193.1 and BLV24_RS21190) or (BLV24_RS02190 and BLV24_RS05060 and BLV24_RS05850 and BLV24_RS21180 and BLV24_RS21190) or (BLV24_RS02190 and BLV24_RS05850 and WP_092680193.1 and BLV24_RS21180 and BLV24_RS21190) or (BLV24_RS05060 and BLV24_RS05850 and BLV24_RS13095 and BLV24_RS21180 and BLV24_RS21190) or (BLV24_RS05850 and WP_092680193.1 and BLV24_RS13095 and BLV24_RS21180 and BLV24_RS21190)

19. L-alanine transport in via sodium symport (periplasm)
   L-Alanine [periplasm] + Sodium [periplasm] -> L-Alanine [cytosol] + Sodium [cytosol]
   Genes: BLV24_RS05735

20. Arsenite transporter via sodium antiport (periplasm)
   Arsenite [cytosol] + Sodium [periplasm] -> Sodium [cytosol] + Arsenite [periplasm]
   Genes: arsB

21. L-aspartate transport via ABC system (periplasm), EC 3.6.3.21
   ATP [cytosol] + H2O [cytosol] + L-Aspartate [periplasm] -> ADP [cytosol] + L-Aspartate [cytosol] + H+ [cytosol] + Phosphate [cytosol]
   Genes: BLV24_RS16845 and WP_092683933.1 and BLV24_RS16860 and WP_092684031.1

22. L-aspartate transport in via proton symport (periplasm)
   L-Aspartate [periplasm] + H+ [periplasm] -> L-Aspartate [cytosol] + H+ [cytosol]
   Genes: WP_092682065.1

23. Butyrate transport via sodium symport (periplasm)
   Butyrate (n-C4:0) [periplasm] + Sodium [periplasm] -> Butyrate (n-C4:0) [cytosol] + Sodium [cytosol]

24. Benzaldehyde transport in via proton symport (periplasm)
   H+ [periplasm] + Benzaldehyde [periplasm] -> H+ [cytosol] + Benzaldehyde [cytosol]

25. Benzoate transport in via proton symport (periplasm)
   H+ [periplasm] + Benzoate [periplasm] -> H+ [cytosol] + Benzoate [cytosol]
   Genes: BLV24_RS20010

26. Catechol transport via diffusion   periplasm
   Catechol [periplasm] <-> Catechol [cytosol]

27. L-Cysteinylglycine (Cys-Gly) transport via ABC system (periplasm)
   ATP [cytosol] + H2O [cytosol] + Cys-Gly [periplasm] -> ADP [cytosol] + Cys-Gly [cytosol] + H+ [cytosol] + Phosphate [cytosol]
   Genes: (nikC and BLV24_RS02190 and BLV24_RS05850 and WP_092680193.1 and BLV24_RS21190) or (BLV24_RS02190 and BLV24_RS05060 and BLV24_RS05850 and BLV24_RS21180 and BLV24_RS21190) or (BLV24_RS02190 and BLV24_RS05850 and WP_092680193.1 and BLV24_RS21180 and BLV24_RS21190) or (BLV24_RS05060 and BLV24_RS05850 and BLV24_RS13095 and BLV24_RS21180 and BLV24_RS21190) or (BLV24_RS05850 and WP_092680193.1 and BLV24_RS13095 and BLV24_RS21180 and BLV24_RS21190)

28. CO2 transporter via diffusion (periplasm)
   CO2 [periplasm] <-> CO2 [cytosol]
   Genes: none (spontaneous)

29. D-alanine transport in via proton symport (periplasm)
   D-Alanine [periplasm] + H+ [periplasm] -> D-Alanine [cytosol] + H+ [cytosol]

30. Deoxy D ribose transport via proton symport periplasm
   H+ [periplasm] + Deoxyribose [periplasm] <-> H+ [cytosol] + Deoxyribose [cytosol]

31. 1-deoxy-d-xyluose transport
   H+ [periplasm] + 1-deoxy-D-xylulose [periplasm] -> 1-deoxy-D-xylulose [cytosol] + H+ [cytosol]

32. Ethanesulfonate transport via ABC system (periplasm)
   ATP [cytosol] + H2O [cytosol] + Ethanesulfonate [periplasm] -> ADP [cytosol] + Ethanesulfonate [cytosol] + H+ [cytosol] + Phosphate [cytosol]
   Genes: (WP_092679282.1 and BLV24_RS09170 and BLV24_RS18360) or (BLV24_RS01505 and BLV24_RS09165 and BLV24_RS14275) or (WP_092680210.1 and BLV24_RS09165 and BLV24_RS09175) or (WP_092680210.1 and BLV24_RS09165 and BLV24_RS14275) or (WP_092680210.1 and BLV24_RS14275 and BLV24_RS18360)

33. Ethanol reversible transport via diffusion (periplasm)
   Ethanol [periplasm] <-> Ethanol [cytosol]
   Genes: none (spontaneous)

34. Fatty-acid--CoA ligase (isobutanoate transport via vectoral Co-A coupling)
   ATP [cytosol] + CoA [cytosol] + H+ [periplasm] + Isobutyrate [periplasm] -> AMP [cytosol] + H+ [cytosol] + Diphosphate [cytosol] + Isobutyryl-CoA [cytosol]

35. Iron (II) transport via ABC system (GTP) (periplasm)
   GTP [cytosol] + H2O [cytosol] + Fe2+ [periplasm] -> Fe2+ [cytosol] + GDP [cytosol] + H+ [cytosol] + Phosphate [cytosol]
   Genes: obgE

36. Iron (III) transport via ABC system (GTP) (periplasm)
   GTP [cytosol] + H2O [cytosol] + Fe3+ [periplasm] -> Fe3+ [cytosol] + GDP [cytosol] + H+ [cytosol] + Phosphate [cytosol]
   Genes: obgE

37. Formamide transport
   Formamide [cytosol] <-> Formamide [periplasm]

38. Sn-glycerol-3-phosphocholine transport via ABC system (periplasm)
   ATP [cytosol] + H2O [cytosol] + Sn-Glycero-3-phosphocholine [periplasm] -> ADP [cytosol] + Sn-Glycero-3-phosphocholine [cytosol] + H+ [cytosol] + Phosphate [cytosol]
   Genes: (ugpC and ugpE and BLV24_RS06570 and BLV24_RS06575) or (ugpE and BLV24_RS06570 and BLV24_RS06575 and BLV24_RS13915)

39. Sn-glycerol-3-phosphoethanolamine transport via ABC system (periplasm)
   ATP [cytosol] + H2O [cytosol] + Sn-Glycero-3-phosphoethanolamine [periplasm] -> ADP [cytosol] + Sn-Glycero-3-phosphoethanolamine [cytosol] + H+ [cytosol] + Phosphate [cytosol]
   Genes: (ugpC and ugpE and BLV24_RS06570 and BLV24_RS06575) or (ugpE and BLV24_RS06570 and BLV24_RS06575 and BLV24_RS13915)

40. Sn-glycerol-3-phosphoglycerol transport via ABC system (periplasm)
   ATP [cytosol] + H2O [cytosol] + Glycerophosphoglycerol [periplasm] -> ADP [cytosol] + Glycerophosphoglycerol [cytosol] + H+ [cytosol] + Phosphate [cytosol]
   Genes: (ugpC and ugpE and BLV24_RS06570 and BLV24_RS06575) or (ugpE and BLV24_RS06570 and BLV24_RS06575 and BLV24_RS13915)

41. Sn-glycerol-3-phosphoethanolamine transport via ABC system (periplasm)
   ATP [cytosol] + H2O [cytosol] + Sn-Glycero-3-phospho-1-inositol [periplasm] -> ADP [cytosol] + Sn-Glycero-3-phospho-1-inositol [cytosol] + H+ [cytosol] + Phosphate [cytosol]
   Genes: (ugpC and ugpE and BLV24_RS06570 and BLV24_RS06575) or (ugpE and BLV24_RS06570 and BLV24_RS06575 and BLV24_RS13915)

42. Sn-glycerol-3-phosphoserine transport via ABC system (periplasm)
   ATP [cytosol] + H2O [cytosol] + Glycerophosphoserine [periplasm] -> ADP [cytosol] + Glycerophosphoserine [cytosol] + H+ [cytosol] + Phosphate [cytosol]
   Genes: (ugpC and ugpE and BLV24_RS06570 and BLV24_RS06575) or (ugpE and BLV24_RS06570 and BLV24_RS06575 and BLV24_RS13915)

43. D-galacturonate transport via proton symport, reversible (periplasm)
   D-Galacturonate [periplasm] + H+ [periplasm] <-> D-Galacturonate [cytosol] + H+ [cytosol]
   Genes: WP_092682934.1

44. D-gluconate transport via proton symport, reversible (periplasm)
   D-Gluconate [periplasm] + H+ [periplasm] <-> D-Gluconate [cytosol] + H+ [cytosol]

45. D-glucuronate transport via proton symport, reversible (periplasm)
   D-Glucuronate [periplasm] + H+ [periplasm] <-> D-Glucuronate [cytosol] + H+ [cytosol]
   Genes: BLV24_RS09605 or WP_092682934.1

46. L-glutamate transport via ABC system (periplasm), EC 3.6.3.21
   ATP [cytosol] + H2O [cytosol] + L-Glutamate [periplasm] -> ADP [cytosol] + L-Glutamate [cytosol] + H+ [cytosol] + Phosphate [cytosol]
   Genes: BLV24_RS16845 and WP_092683933.1 and BLV24_RS16860 and WP_092684031.1

47. L-glutamate transport via proton symport, reversible (periplasm)
   L-Glutamate [periplasm] + H+ [periplasm] <-> L-Glutamate [cytosol] + H+ [cytosol]
   Genes: WP_092682065.1

48. Glycine betaine transport via ABC system (periplasm)
   ATP [cytosol] + H2O [cytosol] + Glycine betaine [periplasm] -> ADP [cytosol] + Glycine betaine [cytosol] + H+ [cytosol] + Phosphate [cytosol]
   Genes: choV and choW and choX

49. Sn-Glycerol 2-phosphate transport via ABC system (periplasm)
   ATP [cytosol] + H2O [cytosol] + Glycerol 2-phosphate [periplasm] -> ADP [cytosol] + Glycerol 2-phosphate [cytosol] + H+ [cytosol] + Phosphate [cytosol]
   Genes: (ugpC and ugpE and BLV24_RS06570 and BLV24_RS06575) or (ugpE and BLV24_RS06570 and BLV24_RS06575 and BLV24_RS13915)

50. Sn-Glycerol 3-phosphate transport via ABC system (periplasm), EC 3.6.3.20
   ATP [cytosol] + H2O [cytosol] + Glycerol 3-phosphate [periplasm] -> ADP [cytosol] + Glycerol 3-phosphate [cytosol] + H+ [cytosol] + Phosphate [cytosol]
   Genes: (ugpC and ugpE and BLV24_RS06570 and BLV24_RS06575) or (ugpE and BLV24_RS06570 and BLV24_RS06575 and BLV24_RS13915)

51. Glycerol transport via channel (periplasm)
   Glycerol [cytosol] <-> Glycerol [periplasm]
   Genes: none (spontaneous)

52. Glycine transport in via sodium symport (periplasm)
   Glycine [periplasm] + Sodium [periplasm] -> Glycine [cytosol] + Sodium [cytosol]
   Genes: BLV24_RS05735

53. L-gulonate transport
   H+ [periplasm] + L-gulonate [periplasm] <-> H+ [cytosol] + L-gulonate [cytosol]

54. H2O transport via diffusion (periplasm)
   H2O [periplasm] <-> H2O [cytosol]
   Genes: none (spontaneous)

55. H2s transport (periplasm)
   Hydrogen sulfide [cytosol] -> Hydrogen sulfide [periplasm]
   Genes: none (spontaneous)

56. L-histidine transport via ABC system (periplasm), EC 3.6.3.21
   ATP [cytosol] + H2O [cytosol] + L-Histidine [periplasm] -> ADP [cytosol] + H+ [cytosol] + L-Histidine [cytosol] + Phosphate [cytosol]
   Genes: (BLV24_RS05865 and BLV24_RS12940) or (BLV24_RS16845 and WP_092683933.1 and BLV24_RS16860 and WP_092684031.1) or (BLV24_RS03290 and BLV24_RS03295 and BLV24_RS03300 and BLV24_RS03305 and BLV24_RS03310)

57. ICITt kt
   H+ [periplasm] + Isocitrate [periplasm] <-> H+ [cytosol] + Isocitrate [cytosol]

58. L-isoleucine transport via ABC system (periplasm)
   ATP [cytosol] + H2O [cytosol] + L-Isoleucine [periplasm] -> ADP [cytosol] + H+ [cytosol] + L-Isoleucine [cytosol] + Phosphate [cytosol]
   Genes: (BLV24_RS16845 and WP_092683933.1 and BLV24_RS16860 and WP_092684031.1) or (BLV24_RS00535 and BLV24_RS08985 and BLV24_RS09000 and BLV24_RS17305 and BLV24_RS17310) or (BLV24_RS00535 and BLV24_RS08985 and BLV24_RS17305 and BLV24_RS17310 and BLV24_RS17315) or (BLV24_RS00535 and BLV24_RS08985 and BLV24_RS17305 and BLV24_RS17310 and WP_092684135.1) or (BLV24_RS05765 and BLV24_RS05770 and WP_092680289.1 and WP_092680809.1 and WP_092681048.1) or (BLV24_RS09000 and WP_092680827.1 and BLV24_RS06535 and BLV24_RS17310 and BLV24_RS17425) or (WP_092680827.1 and WP_092683901.1 and BLV24_RS17310 and BLV24_RS17315 and WP_092684131.1)

59. Isethionate transport via ABC system (periplasm)
   ATP [cytosol] + H2O [cytosol] + Isethionic acid [periplasm] -> ADP [cytosol] + H+ [cytosol] + Isethionic acid [cytosol] + Phosphate [cytosol]
   Genes: (WP_092679282.1 and BLV24_RS09170 and BLV24_RS14270) or (WP_092679282.1 and BLV24_RS09170 and BLV24_RS18360) or (BLV24_RS01505 and BLV24_RS09165 and BLV24_RS14275) or (WP_092680210.1 and BLV24_RS09165 and BLV24_RS09175) or (WP_092680210.1 and BLV24_RS09165 and BLV24_RS14275) or (WP_092680210.1 and BLV24_RS14275 and BLV24_RS18360)

60. KDO(2)-lipid IV A transport via ABC system (periplasm)
   ATP [cytosol] + H2O [cytosol] + KDO(2)-lipid IV(A) [cytosol] -> ADP [cytosol] + H+ [cytosol] + Phosphate [cytosol] + KDO(2)-lipid IV(A) [periplasm]
   Genes: BLV24_RS01730 or BLV24_RS04155

61. L-leucine transport via ABC system (periplasm)
   ATP [cytosol] + H2O [cytosol] + L-Leucine [periplasm] -> ADP [cytosol] + H+ [cytosol] + L-Leucine [cytosol] + Phosphate [cytosol]
   Genes: (BLV24_RS08985 and BLV24_RS09000 and BLV24_RS17305 and BLV24_RS17310) or (BLV24_RS16845 and WP_092683933.1 and BLV24_RS16860 and WP_092684031.1) or (BLV24_RS00535 and BLV24_RS08985 and BLV24_RS09000 and BLV24_RS17305 and BLV24_RS17310) or (BLV24_RS00535 and BLV24_RS08985 and BLV24_RS17305 and BLV24_RS17310 and BLV24_RS17315) or (BLV24_RS00535 and BLV24_RS08985 and BLV24_RS17305 and BLV24_RS17310 and WP_092684135.1) or (BLV24_RS03290 and BLV24_RS03295 and BLV24_RS03300 and BLV24_RS03305 and BLV24_RS03310) or (BLV24_RS05765 and BLV24_RS05770 and WP_092680289.1 and WP_092680809.1 and WP_092681048.1) or (BLV24_RS08985 and BLV24_RS09000 and BLV24_RS17305 and BLV24_RS17310 and WP_092684131.1) or (BLV24_RS08985 and BLV24_RS17305 and BLV24_RS17310 and BLV24_RS17315 and WP_092684131.1) or (BLV24_RS09000 and WP_092680827.1 and BLV24_RS06535 and BLV24_RS17310 and BLV24_RS17425) or (WP_092680827.1 and WP_092683901.1 and BLV24_RS17310 and BLV24_RS17315 and WP_092684131.1)

62. Methanol reversible transport via diffusion (periplasm)
   Methanol [periplasm] <-> Methanol [cytosol]
   Genes: none (spontaneous)

63. L-methionine transport via ABC system (periplasm)
   ATP [cytosol] + H2O [cytosol] + L-Methionine [periplasm] -> ADP [cytosol] + H+ [cytosol] + L-Methionine [cytosol] + Phosphate [cytosol]
   Genes: BLV24_RS16845 and WP_092683933.1 and BLV24_RS16860 and WP_092684031.1

64. Methanesulfonate transport via ABC system (periplasm)
   ATP [cytosol] + H2O [cytosol] + Methanesulfonate [periplasm] -> ADP [cytosol] + H+ [cytosol] + Methanesulfonate [cytosol] + Phosphate [cytosol]
   Genes: (WP_092679282.1 and BLV24_RS09170 and BLV24_RS18360) or (BLV24_RS01505 and BLV24_RS09165 and BLV24_RS14275) or (WP_092680210.1 and BLV24_RS09165 and BLV24_RS09175) or (WP_092680210.1 and BLV24_RS09165 and BLV24_RS14275) or (WP_092680210.1 and BLV24_RS14275 and BLV24_RS18360)

65. Nitrate transport in via proton symport (periplasm)
   H+ [periplasm] + Nitrate [periplasm] -> H+ [cytosol] + Nitrate [cytosol]

66. Oxaloacetate transport via proton symport 2 H  periplasm
   2 H+ [periplasm] + Oxaloacetate [periplasm] -> 2 H+ [cytosol] + Oxaloacetate [cytosol]

67. Phosphatidate transport via ABC system (n-C12:0, periplasm)
   ATP [cytosol] + H2O [cytosol] + 1,2-didodecanoyl-sn-glycerol 3-phosphate [cytosol] -> ADP [cytosol] + H+ [cytosol] + Phosphate [cytosol] + 1,2-didodecanoyl-sn-glycerol 3-phosphate [periplasm]
   Genes: BLV24_RS01730 or BLV24_RS04155

68. Phosphatidate transport via ABC system (n-C14:0, periplasm)
   ATP [cytosol] + H2O [cytosol] + 1,2-ditetradecanoyl-sn-glycerol 3-phosphate [cytosol] -> ADP [cytosol] + H+ [cytosol] + Phosphate [cytosol] + 1,2-ditetradecanoyl-sn-glycerol 3-phosphate [periplasm]
   Genes: BLV24_RS01730 or BLV24_RS04155

69. Phosphatidate transport via ABC system (n-C14:1, periplasm)
   ATP [cytosol] + H2O [cytosol] + 1,2-ditetradec-7-enoyl-sn-glycerol 3-phosphate [cytosol] -> ADP [cytosol] + H+ [cytosol] + Phosphate [cytosol] + 1,2-ditetradec-7-enoyl-sn-glycerol 3-phosphate [periplasm]
   Genes: BLV24_RS01730 or BLV24_RS04155

70. Phosphatidate transport via ABC system (n-C16:0, periplasm)
   ATP [cytosol] + H2O [cytosol] + 1,2-dihexadecanoyl-sn-glycerol 3-phosphate [cytosol] -> ADP [cytosol] + H+ [cytosol] + Phosphate [cytosol] + 1,2-dihexadecanoyl-sn-glycerol 3-phosphate [periplasm]
   Genes: BLV24_RS01730 or BLV24_RS04155

71. Phosphatidate transport via ABC system (n-C16:1, periplasm)
   ATP [cytosol] + H2O [cytosol] + 1,2-dihexadec-9-enoyl-sn-glycerol 3-phosphate [cytosol] -> ADP [cytosol] + H+ [cytosol] + Phosphate [cytosol] + 1,2-dihexadec-9-enoyl-sn-glycerol 3-phosphate [periplasm]
   Genes: BLV24_RS01730 or BLV24_RS04155

72. Phosphatidate transport via ABC system (n-C18:0, periplasm)
   ATP [cytosol] + H2O [cytosol] + 1,2-dioctadecanoyl-sn-glycerol 3-phosphate [cytosol] -> ADP [cytosol] + H+ [cytosol] + Phosphate [cytosol] + 1,2-dioctadecanoyl-sn-glycerol 3-phosphate [periplasm]
   Genes: BLV24_RS01730 or BLV24_RS04155

73. Phosphatidate transport via ABC system (n-C18:1, periplasm)
   ATP [cytosol] + H2O [cytosol] + 1,2-dioctadec-11-enoyl-sn-glycerol 3-phosphate [cytosol] -> ADP [cytosol] + H+ [cytosol] + Phosphate [cytosol] + 1,2-dioctadec-11-enoyl-sn-glycerol 3-phosphate [periplasm]
   Genes: BLV24_RS01730 or BLV24_RS04155

74. Phenylacetic acid transport via sodium symport MSF
   Sodium [periplasm] + Phenylacetic acid [periplasm] <-> Sodium [cytosol] + Phenylacetic acid [cytosol]

75. Phosphatidylethanolamine transport via ABC system (n-C12:0, periplasm)
   ATP [cytosol] + H2O [cytosol] + Phosphatidylethanolamine (didodecanoyl, n-C12:0) [cytosol] -> ADP [cytosol] + H+ [cytosol] + Phosphate [cytosol] + Phosphatidylethanolamine (didodecanoyl, n-C12:0) [periplasm]
   Genes: BLV24_RS01730 or BLV24_RS04155

76. Phosphatidylethanolamine transport via ABC system (n-C14:0, periplasm)
   ATP [cytosol] + H2O [cytosol] + Phosphatidylethanolamine (ditetradecanoyl, n-C14:0) [cytosol] -> ADP [cytosol] + H+ [cytosol] + Phosphate [cytosol] + Phosphatidylethanolamine (ditetradecanoyl, n-C14:0) [periplasm]
   Genes: BLV24_RS01730 or BLV24_RS04155

77. Phosphatidylethanolamine transport via ABC system (n-C14:1, periplasm)
   ATP [cytosol] + H2O [cytosol] + Phosphatidylethanolamine (ditetradec-7-enoyl, n-C14:1) [cytosol] -> ADP [cytosol] + H+ [cytosol] + Phosphate [cytosol] + Phosphatidylethanolamine (ditetradec-7-enoyl, n-C14:1) [periplasm]
   Genes: BLV24_RS01730 or BLV24_RS04155

78. Phosphatidylethanolamine transport via ABC system (n-C16:0, periplasm)
   ATP [cytosol] + H2O [cytosol] + Phosphatidylethanolamine (dihexadecanoyl, n-C16:0) [cytosol] -> ADP [cytosol] + H+ [cytosol] + Phosphate [cytosol] + Phosphatidylethanolamine (dihexadecanoyl, n-C16:0) [periplasm]
   Genes: BLV24_RS01730 or BLV24_RS04155

79. Phosphatidylethanolamine transport via ABC system (n-C16:1, periplasm)
   ATP [cytosol] + H2O [cytosol] + Phosphatidylethanolamine (dihexadec-9enoyl, n-C16:1) [cytosol] -> ADP [cytosol] + H+ [cytosol] + Phosphate [cytosol] + Phosphatidylethanolamine (dihexadec-9enoyl, n-C16:1) [periplasm]
   Genes: BLV24_RS01730 or BLV24_RS04155

80. Phosphatidylethanolamine transport via ABC system (n-C18:0, periplasm)
   ATP [cytosol] + H2O [cytosol] + Phosphatidylethanolamine (dioctadecanoyl, n-C18:0) [cytosol] -> ADP [cytosol] + H+ [cytosol] + Phosphate [cytosol] + Phosphatidylethanolamine (dioctadecanoyl, n-C18:0) [periplasm]
   Genes: BLV24_RS01730 or BLV24_RS04155

81. Phosphatidylethanolamine transport via ABC system (n-C18:1, periplasm)
   ATP [cytosol] + H2O [cytosol] + Phosphatidylethanolamine (dioctadec-11-enoyl, n-C18:1) [cytosol] -> ADP [cytosol] + H+ [cytosol] + Phosphate [cytosol] + Phosphatidylethanolamine (dioctadec-11-enoyl, n-C18:1) [periplasm]
   Genes: BLV24_RS01730 or BLV24_RS04155

82. Phosphatidylglycerol transport via ABC system (n-C12:0, periplasm)
   ATP [cytosol] + H2O [cytosol] + Phosphatidylglycerol (didodecanoyl, n-C12:0) [cytosol] -> ADP [cytosol] + H+ [cytosol] + Phosphate [cytosol] + Phosphatidylglycerol (didodecanoyl, n-C12:0) [periplasm]
   Genes: BLV24_RS01730 or BLV24_RS04155

83. Phosphatidylglycerol transport via ABC system (n-C14:0, periplasm)
   ATP [cytosol] + H2O [cytosol] + Phosphatidylglycerol (ditetradecanoyl, n-C14:0) [cytosol] -> ADP [cytosol] + H+ [cytosol] + Phosphate [cytosol] + Phosphatidylglycerol (ditetradecanoyl, n-C14:0) [periplasm]
   Genes: BLV24_RS01730 or BLV24_RS04155

84. Phosphatidylglycerol transport via ABC system (n-C14:1, periplasm)
   ATP [cytosol] + H2O [cytosol] + Phosphatidylglycerol (ditetradec-7-enoyl, n-C14:1) [cytosol] -> ADP [cytosol] + H+ [cytosol] + Phosphate [cytosol] + Phosphatidylglycerol (ditetradec-7-enoyl, n-C14:1) [periplasm]
   Genes: BLV24_RS01730 or BLV24_RS04155

85. Phosphatidylglycerol transport via ABC system (n-C16:0, periplasm)
   ATP [cytosol] + H2O [cytosol] + Phosphatidylglycerol (dihexadecanoyl, n-C16:0) [cytosol] -> ADP [cytosol] + H+ [cytosol] + Phosphate [cytosol] + Phosphatidylglycerol (dihexadecanoyl, n-C16:0) [periplasm]
   Genes: BLV24_RS01730 or BLV24_RS04155

86. Phosphatidylglycerol transport via ABC system (n-C16:1, periplasm)
   ATP [cytosol] + H2O [cytosol] + Phosphatidylglycerol (dihexadec-9-enoyl, n-C16:1) [cytosol] -> ADP [cytosol] + H+ [cytosol] + Phosphate [cytosol] + Phosphatidylglycerol (dihexadec-9-enoyl, n-C16:1) [periplasm]
   Genes: BLV24_RS01730 or BLV24_RS04155

87. Phosphatidylglycerol transport via ABC system (n-C18:0, periplasm)
   ATP [cytosol] + H2O [cytosol] + Phosphatidylglycerol (dioctadecanoyl, n-C18:0) [cytosol] -> ADP [cytosol] + H+ [cytosol] + Phosphate [cytosol] + Phosphatidylglycerol (dioctadecanoyl, n-C18:0) [periplasm]
   Genes: BLV24_RS01730 or BLV24_RS04155

88. Phosphatidylglycerol transport via ABC system (n-C18:1, periplasm)
   ATP [cytosol] + H2O [cytosol] + Phosphatidylglycerol (dioctadec-11-enoyl, n-C18:1) [cytosol] -> ADP [cytosol] + H+ [cytosol] + Phosphate [cytosol] + Phosphatidylglycerol (dioctadec-11-enoyl, n-C18:1) [periplasm]
   Genes: BLV24_RS01730 or BLV24_RS04155

89. Phosphatidylglycerophosphate transport via ABC system (n-C12:0, periplasm)
   ATP [cytosol] + H2O [cytosol] + Phosphatidylglycerophosphate (didodecanoyl, n-C12:0) [cytosol] -> ADP [cytosol] + H+ [cytosol] + Phosphate [cytosol] + Phosphatidylglycerophosphate (didodecanoyl, n-C12:0) [periplasm]
   Genes: BLV24_RS01730 or BLV24_RS04155

90. Phosphatidylglycerophosphate transport via ABC system (n-C14:0, periplasm)
   ATP [cytosol] + H2O [cytosol] + Phosphatidylglycerophosphate (ditetradecanoyl, n-C14:0) [cytosol] -> ADP [cytosol] + H+ [cytosol] + Phosphate [cytosol] + Phosphatidylglycerophosphate (ditetradecanoyl, n-C14:0) [periplasm]
   Genes: BLV24_RS01730 or BLV24_RS04155

91. Phosphatidylglycerophosphate transport via ABC system (n-C14:1, periplasm)
   ATP [cytosol] + H2O [cytosol] + Phosphatidylglycerophosphate (ditetradec-7-enoyl, n-C14:1) [cytosol] -> ADP [cytosol] + H+ [cytosol] + Phosphate [cytosol] + Phosphatidylglycerophosphate (ditetradec-7-enoyl, n-C14:1) [periplasm]
   Genes: BLV24_RS01730 or BLV24_RS04155

92. Phosphatidylglycerophosphate transport via ABC system (n-C16:0, periplasm)
   ATP [cytosol] + H2O [cytosol] + Phosphatidylglycerophosphate (dihexadecanoyl, n-C16:0) [cytosol] -> ADP [cytosol] + H+ [cytosol] + Phosphate [cytosol] + Phosphatidylglycerophosphate (dihexadecanoyl, n-C16:0) [periplasm]
   Genes: BLV24_RS01730 or BLV24_RS04155

93. Phosphatidylglycerophosphate transport via ABC system (n-C16:1, periplasm)
   ATP [cytosol] + H2O [cytosol] + Phosphatidylglycerophosphate (dihexadec-9-enoyl, n-C16:1) [cytosol] -> ADP [cytosol] + H+ [cytosol] + Phosphate [cytosol] + Phosphatidylglycerophosphate (dihexadec-9-enoyl, n-C16:1) [periplasm]
   Genes: BLV24_RS01730 or BLV24_RS04155

94. Phosphatidylglycerophosphate transport via ABC system (n-C18:0, periplasm)
   ATP [cytosol] + H2O [cytosol] + Phosphatidylglycerophosphate (dioctadecanoyl, n-C18:0) [cytosol] -> ADP [cytosol] + H+ [cytosol] + Phosphate [cytosol] + Phosphatidylglycerophosphate (dioctadecanoyl, n-C18:0) [periplasm]
   Genes: BLV24_RS01730 or BLV24_RS04155

95. Phosphatidylglycerophosphate transport via ABC system (n-C18:1, periplasm)
   ATP [cytosol] + H2O [cytosol] + Phosphatidylglycerophosphate (dioctadec-11-enoyl, n-C18:1) [cytosol] -> ADP [cytosol] + H+ [cytosol] + Phosphate [cytosol] + Phosphatidylglycerophosphate (dioctadec-11-enoyl, n-C18:1) [periplasm]
   Genes: BLV24_RS01730 or BLV24_RS04155

96. Na+/Propionate symporter (periplasm)
   Sodium [periplasm] + Propionate (n-C3:0) [periplasm] -> Sodium [cytosol] + Propionate (n-C3:0) [cytosol]

97. 3-phenylpropionate transport via proton symport, reversible (periplasm)
   H+ [periplasm] + Phenylpropanoate [periplasm] <-> H+ [cytosol] + Phenylpropanoate [cytosol]
   Genes: WP_092681783.1

98. L-proline transport via ABC system (periplasm)
   ATP [cytosol] + H2O [cytosol] + L-Proline [periplasm] -> ADP [cytosol] + H+ [cytosol] + Phosphate [cytosol] + L-Proline [cytosol]
   Genes: (choV and choW and choX) or (BLV24_RS16845 and WP_092683933.1 and BLV24_RS16860 and WP_092684031.1) or (BLV24_RS03290 and BLV24_RS03295 and BLV24_RS03300 and BLV24_RS03305 and BLV24_RS03310)

99. L-proline reversible transport via proton symport (periplasm)
   H+ [periplasm] + L-Proline [periplasm] <-> H+ [cytosol] + L-Proline [cytosol]

100. L-Prolinylglycine (Pro-Gly) transport via ABC system (periplasm)
   ATP [cytosol] + H2O [cytosol] + L-Prolinylglycine [periplasm] -> ADP [cytosol] + H+ [cytosol] + Phosphate [cytosol] + L-Prolinylglycine [cytosol]
   Genes: (nikC and BLV24_RS02190 and BLV24_RS05850 and WP_092680193.1 and BLV24_RS21190) or (BLV24_RS02190 and BLV24_RS05060 and BLV24_RS05850 and BLV24_RS21180 and BLV24_RS21190) or (BLV24_RS02190 and BLV24_RS05850 and WP_092680193.1 and BLV24_RS21180 and BLV24_RS21190) or (BLV24_RS05060 and BLV24_RS05850 and BLV24_RS13095 and BLV24_RS21180 and BLV24_RS21190) or (BLV24_RS05850 and WP_092680193.1 and BLV24_RS13095 and BLV24_RS21180 and BLV24_RS21190)

101. Putrescine transport via ABC system (periplasm), EC 3.6.3.31
   ATP [cytosol] + H2O [cytosol] + Putrescine [periplasm] -> ADP [cytosol] + H+ [cytosol] + Phosphate [cytosol] + Putrescine [cytosol]
   Genes: BLV24_RS18940 or (BLV24_RS05935 and BLV24_RS14145 and BLV24_RS15430 and BLV24_RS15945) or (BLV24_RS11445 and BLV24_RS14800 and BLV24_RS14805 and BLV24_RS14810) or (BLV24_RS14800 and BLV24_RS14805 and BLV24_RS14810 and BLV24_RS14815) or (WP_092683276.1 and BLV24_RS15200 and BLV24_RS15205 and BLV24_RS15210)

102. D-ribose transport via ABC system (periplasm), EC 3.6.3.17
   ATP [cytosol] + H2O [cytosol] + D-Ribose [periplasm] -> ADP [cytosol] + H+ [cytosol] + Phosphate [cytosol] + D-Ribose [cytosol]
   Genes: WP_092682517.1

103. Salmochelin S4 transport via ABC system periplasm
   ATP [cytosol] + H2O [cytosol] + Salmochelin-S4 [cytosol] -> ADP [cytosol] + H+ [cytosol] + Phosphate [cytosol] + Salmochelin-S4 [periplasm]
   Genes: BLV24_RS10050

104. Spermidine transport via ABC system (periplasm), EC 3.6.3.31
   ATP [cytosol] + H2O [cytosol] + Spermidine [periplasm] -> ADP [cytosol] + H+ [cytosol] + Phosphate [cytosol] + Spermidine [cytosol]
   Genes: (BLV24_RS05935 and BLV24_RS14145 and BLV24_RS15430 and BLV24_RS15945) or (WP_092683276.1 and BLV24_RS15200 and BLV24_RS15205 and BLV24_RS15210)

105. D Tagatose transport via PEPPyr PTS periplasm
   Phosphoenolpyruvate [cytosol] + D-Tagatose [periplasm] -> Pyruvate [cytosol] + D-Tagatose-1-phosphate [cytosol]

106. Taurine transport via ABC system (periplasm), EC 3.6.3.36
   ATP [cytosol] + H2O [cytosol] + Taurine [periplasm] -> ADP [cytosol] + H+ [cytosol] + Phosphate [cytosol] + Taurine [cytosol]
   Genes: (WP_092679282.1 and BLV24_RS09170 and BLV24_RS14270) or (WP_092679282.1 and BLV24_RS09170 and BLV24_RS18360) or (WP_092680210.1 and BLV24_RS09165 and BLV24_RS09175)

107. UHBZ1t LPAREN pp RPAREN
   H+ [periplasm] + 4-Hydroxybenzoate [periplasm] <-> 4-Hydroxybenzoate [cytosol] + H+ [cytosol]

108. Urea transport via facilitate diffusion (periplasm)
   Urea [periplasm] <-> Urea [cytosol]

109. Uridine transport in via proton symport (periplasm)
   H+ [periplasm] + Uridine [periplasm] <-> H+ [cytosol] + Uridine [cytosol]

110. L-valine transport via ABC system (periplasm)
   ATP [cytosol] + H2O [cytosol] + L-Valine [periplasm] -> ADP [cytosol] + H+ [cytosol] + Phosphate [cytosol] + L-Valine [cytosol]
   Genes: (BLV24_RS16845 and WP_092683933.1 and BLV24_RS16860 and WP_092684031.1) or (BLV24_RS00535 and BLV24_RS08985 and BLV24_RS09000 and BLV24_RS17305 and BLV24_RS17310) or (BLV24_RS00535 and BLV24_RS08985 and BLV24_RS17305 and BLV24_RS17310 and BLV24_RS17315) or (BLV24_RS00535 and BLV24_RS08985 and BLV24_RS17305 and BLV24_RS17310 and WP_092684135.1) or (BLV24_RS05765 and BLV24_RS05770 and WP_092680289.1 and WP_092680809.1 and WP_092681048.1) or (BLV24_RS09000 and WP_092680827.1 and BLV24_RS06535 and BLV24_RS17310 and BLV24_RS17425) or (WP_092680827.1 and WP_092683901.1 and BLV24_RS17310 and BLV24_RS17315 and WP_092684131.1)

111. L-arabinose transport via proton symport (periplasm)
   L-Arabinose [periplasm] + H+ [periplasm] <-> L-Arabinose [cytosol] + H+ [cytosol]
   Genes: BLV24_RS06150

112. L-arabinose transport via proton antiport (periplasm)
   L-Arabinose [cytosol] + H+ [periplasm] -> H+ [cytosol] + L-Arabinose [periplasm]
   Genes: BLV24_RS06700

113. L-arginine transport via ABC system (periplasm), EC 3.6.3.21
   ATP [cytosol] + H2O [cytosol] + L-Arginine [periplasm] -> ADP [cytosol] + L-Arginine [cytosol] + H+ [cytosol] + Phosphate [cytosol]
   Genes: (BLV24_RS05865 and BLV24_RS12940) or (BLV24_RS16845 and WP_092683933.1 and BLV24_RS16860 and WP_092684031.1)

114. L-arginine transport out via proton antiport (cytoplasm to periplasm)
   L-Arginine [cytosol] + H+ [periplasm] -> H+ [cytosol] + L-Arginine [periplasm]
   Genes: BLV24_RS05225

115. Arsenate reversible transport via symport (periplasm)
   H+ [periplasm] + Arsenate [periplasm] <-> Arsenate [cytosol] + H+ [cytosol]

116. Arsenate transporter via sodium antiport (periplasm)
   Arsenate [cytosol] + Sodium [periplasm] -> Sodium [cytosol] + Arsenate [periplasm]
   Genes: arsB

117. L-cysteine export via ABC system (cytoplasm to periplasm), EC 3.6.3.21
   ATP [cytosol] + L-Cysteine [cytosol] + H2O [cytosol] -> ADP [cytosol] + H+ [cytosol] + Phosphate [cytosol] + L-Cysteine [periplasm]
   Genes: BLV24_RS12765 and BLV24_RS12770

118. L-cysteine uptake via ABC system (periplasm), EC 3.6.3.21
   ATP [cytosol] + H2O [cytosol] + L-Cysteine [periplasm] -> ADP [cytosol] + L-Cysteine [cytosol] + H+ [cytosol] + Phosphate [cytosol]
   Genes: BLV24_RS05860 and BLV24_RS19960 and WP_092685349.1

119. L-cysteine export via facilitated transport
   L-Cysteine [cytosol] -> L-Cysteine [periplasm]
   Genes: BLV24_RS06980

120. D-arabinose transport via proton symport (periplasm)
   H+ [periplasm] + D Arabinose [periplasm] -> H+ [cytosol] + D Arabinose [cytosol]
   Genes: BLV24_RS04620 or BLV24_RS06150

121. D-arabinose transport via proton antiport (periplasm)
   H+ [periplasm] + D Arabinose [cytosol] -> H+ [cytosol] + D Arabinose [periplasm]
   Genes: BLV24_RS15410

122. Glutathione export via ABC system (cytoplasm to periplasm)
   ATP [cytosol] + Reduced glutathione [cytosol] + H2O [cytosol] -> ADP [cytosol] + H+ [cytosol] + Phosphate [cytosol] + Reduced glutathione [periplasm]
   Genes: BLV24_RS12765 and BLV24_RS12770

123. Reduced glutathione via ABC system (periplasm)
   ATP [cytosol] + H2O [cytosol] + Reduced glutathione [periplasm] -> ADP [cytosol] + Reduced glutathione [cytosol] + H+ [cytosol] + Phosphate [cytosol]
   Genes: (BLV24_RS04705 and BLV24_RS05830 and WP_092682069.1 and BLV24_RS15600) or (BLV24_RS05830 and BLV24_RS11185 and WP_092682069.1 and BLV24_RS15600)

124. Indole transport via proton symport, irreversible (periplasm)
   H+ [cytosol] + Indole [cytosol] -> H+ [periplasm] + Indole [periplasm]
   Genes: BLV24_RS13160 or (BLV24_RS13160 and BLV24_RS13165) or (BLV24_RS13160 and BLV24_RS15170) or (WP_092680051.1 and BLV24_RS13160 and BLV24_RS15170)

125. Indole transport via proton symport, reversible (periplasm)
   H+ [periplasm] + Indole [periplasm] <-> H+ [cytosol] + Indole [cytosol]

126. Lactose transport via proton aniport (periplasm)
   Lactose [cytosol] + H+ [periplasm] -> H+ [cytosol] + Lactose [periplasm]
   Genes: BLV24_RS06700

127. Lactose transport via proton symport (periplasm)
   H+ [periplasm] + Lactose [periplasm] <-> H+ [cytosol] + Lactose [cytosol]

128. L-lysine transport via ABC system (periplasm), EC 3.6.3.21
   ATP [cytosol] + H2O [cytosol] + L-Lysine [periplasm] -> ADP [cytosol] + H+ [cytosol] + L-Lysine [cytosol] + Phosphate [cytosol]
   Genes: BLV24_RS05865 and BLV24_RS12940

129. L-lysine transport out via proton antiport (cytoplasm to periplasm)
   L-Lysine [cytosol] + H+ [periplasm] -> H+ [cytosol] + L-Lysine [periplasm]
   Genes: BLV24_RS05225 or BLV24_RS11115

130. Melibiose transport in via symport (periplasm)
   H+ [periplasm] + Melibiose [periplasm] -> H+ [cytosol] + Melibiose [cytosol]

131. Melibiose transport in via antiport (periplasm)
   Melibiose [cytosol] + H+ [periplasm] -> H+ [cytosol] + Melibiose [periplasm]
   Genes: BLV24_RS06700

132. L-threonine transport via ABC system (periplasm)
   ATP [cytosol] + H2O [cytosol] + L-Threonine [periplasm] -> ADP [cytosol] + H+ [cytosol] + Phosphate [cytosol] + L-Threonine [cytosol]
   Genes: (BLV24_RS00535 and BLV24_RS08985 and BLV24_RS09000 and BLV24_RS17305 and BLV24_RS17310) or (BLV24_RS00535 and BLV24_RS08985 and BLV24_RS17305 and BLV24_RS17310 and BLV24_RS17315) or (BLV24_RS00535 and BLV24_RS08985 and BLV24_RS17305 and BLV24_RS17310 and WP_092684135.1) or (WP_092680827.1 and WP_092683901.1 and BLV24_RS17310 and BLV24_RS17315 and WP_092684131.1)

133. L-threonine efflux transport via proton antiport (periplasm)
   L-Threonine [cytosol] + H+ [periplasm] -> H+ [cytosol] + L-Threonine [periplasm]
   Genes: WP_092679510.1

Subsystem: Transport, Inner Membrane